# Fructose and mannose metabolism - Xenorhabdus bovienii CS03
KEGG pathway xbv00051
Organism: Xenorhabdus bovienii CS03 (Prokaryotes > Bacteria > Enterobacteria > Xenorhabdus)
Projected from a reference pathway through KEGG orthologs, so not all of it need apply to this organism.
Class: Metabolism > Carbohydrate metabolism

Reactions:
  D-Fructose 6-phosphate <=> D-Mannose 6-phosphate. D-Mannose 6-phosphate <=> D-Fructose 6-phosphate (R00772, EC 5.3.1.8). Catalysed by mannose-6-phosphate isomerase: manA (XBW1_2064).
  D-Fructose => D-Fructose 6-phosphate. ATP + D-Fructose <=> ADP + D-Fructose 6-phosphate (R00760, EC 2.7.1.4). Catalysed by fructokinase: mak (XBW1_1001).
  D-Fructose 6-phosphate => D-Fructose 1,6-bisphosphate. ATP + D-Fructose 6-phosphate <=> ADP + D-Fructose 1,6-bisphosphate (R00756, EC 2.7.1.11). Catalysed by 6-phosphofructokinase 1: pfkA (XBW1_4649).
  D-Fructose 1,6-bisphosphate => D-Fructose 6-phosphate. D-Fructose 1,6-bisphosphate + H2O <=> D-Fructose 6-phosphate + Orthophosphate (R00762, EC 3.1.3.11). Catalysed by fructose-1,6-bisphosphatase I: fbp (XBW1_4437).
  D-Fructose 1,6-bisphosphate <=> D-Glyceraldehyde 3-phosphate. D-Fructose 1,6-bisphosphate <=> Glycerone phosphate + D-Glyceraldehyde 3-phosphate (R01068, EC 4.1.2.13). Catalysed by fructose-bisphosphate aldolase, class II: fba (XBW1_1442); fructose-bisphosphate aldolase, class I: fbaB (XBW1_2417).
  D-Glyceraldehyde 3-phosphate <=> Glycerone phosphate (R01015, EC 5.3.1.1). Catalysed by triosephosphate isomerase (TIM): tpiA (XBW1_4647).
  D-Fructose 1-phosphate <=> Glycerone phosphate + D-Glyceraldehyde (R02568, EC 4.1.2.13). Catalysed by fructose-bisphosphate aldolase, class II: fba; fructose-bisphosphate aldolase, class I: fbaB.
  D-Fructose 1-phosphate => D-Fructose 1,6-bisphosphate. ATP + D-Fructose 1-phosphate <=> ADP + D-Fructose 1,6-bisphosphate (R13203, EC 2.7.1.56). Catalysed by 1-phosphofructokinase: fruK (XBW1_2514).
  D-Fructose => D-Fructose 1-phosphate. Protein N(pi)-phospho-L-histidine + D-Fructose <=> Protein histidine + D-Fructose 1-phosphate (R03232, EC 2.7.1.202). Catalysed by fructose PTS system EIIBC or EIIC component: fruA (XBW1_4289).
  D-Mannose => D-Mannose 6-phosphate. Protein N(pi)-phospho-L-histidine + D-Mannose <=> Protein histidine + D-Mannose 6-phosphate (R02630, EC 2.7.1.191). Catalysed by mannose PTS system EIIAB component: manX (XBW1_2363); mannose PTS system EIIC component: manY (XBW1_2364); mannose PTS system EIID component: manZ (XBW1_2365).
  D-Sorbitol <=> D-Fructose. D-Sorbitol + NAD+ <=> D-Fructose + NADH + H+ (R00875, EC 1.1.1.14). Catalysed by L-iditol 2-dehydrogenase: XBW1_0423.
  D-Mannitol 1-phosphate <=> Mannitol. D-Mannitol 1-phosphate + H2O <=> Mannitol + Orthophosphate (R02167, EC 3.1.3.22). Catalysed by mannitol-1-/sugar-/sorbitol-6-phosphatase: yfbT (XBW1_3152); mannitol-1-/sugar-/sorbitol-6-/2-deoxyglucose-6-phosphatase: yniC (XBW1_2344).

Compounds on the reference map, across all species:
D-Fructose 6-phosphate; D-Fructose; GDP-mannose; Glycerone phosphate; D-Glyceraldehyde 3-phosphate; D-Mannose; (S)-Lactate; L-Sorbose; alpha-D-Glucose; D-Mannose 6-phosphate; GDP-L-fucose; D-Fructose 1,6-bisphosphate; Mannitol; (S)-Lactaldehyde; Mannan; L-Rhamnose; D-Glyceraldehyde; D-Mannose 1-phosphate; D-Mannitol 1-phosphate; beta-D-Fructose 2,6-bisphosphate; D-Sorbitol; L-Rhamnulose; GDP-D-mannuronate; L-Fucose; D-Fructose 1-phosphate; Sorbitol 6-phosphate; L-Fuculose 1-phosphate; L-Rhamnulose 1-phosphate; GDP-4-dehydro-6-deoxy-D-mannose; Fructan; D-Allose; L-Fuconate; L-Fuculose; (Alginate)n; L-Rhamnonate; L-Rhamnofuranose; 1,4-beta-D-Mannan; Sorbose 1-phosphate; D-Allose 6-phosphate; GDP-6-deoxy-D-talose; L-Fucose 1-phosphate; L-Rhamnono-1,4-lactone; GDP-6-deoxy-D-mannose; beta-D-Fructose 2-phosphate; 2-Dehydro-3-deoxy-L-fuconate; 2-Dehydro-3-deoxy-L-rhamnonate; (beta-D-Mannuronate)n; Oligouronide with 4-deoxy-alpha-L-erythro-hex-4-enopyranuronosyl group; ADP-mannose; 2-(alpha-D-Mannosyl)-3-phosphoglycerate; 2-O-(alpha-D-Mannosyl)-D-glycerate; L-Fucono-1,5-lactone; D-Allulose 6-phosphate; 2,4-Diketo-3-deoxy-L-fuconate; beta-L-Fucopyranose

Related pathways:
  Glycolysis / Gluconeogenesis; Galactose metabolism; Ascorbate and aldarate metabolism; Amino sugar and nucleotide sugar metabolism; Pyruvate metabolism
